Organism: Bordetella genomosp. 2. Proteins placed by automatic annotation (unreviewed entries).

Sub-pathway: glycolate from 2-phosphoglycolate
Step 1 of 1: phosphoglycolate phosphatase (EC 3.1.3.18). Genes: CAL24_01360 (A0A261W9S3)
  2-phosphoglycolate + H2O = glycolate + phosphate [RHEA:14369]

Pathway: glycolate biosynthesis (organic acid metabolism) in Bordetella genomosp. 2.
